D-myo-inositol (1,4,5)-trisphosphate degradation

Organism: Ostreococcus lucimarinus
Source: OlucimarinusCyc enzyme list, placed on PMN pathways by enzyme name (computationally predicted pathway/genome database)

Identifier: PWY-6363
Pathway class: Cyclitol Degradation
Linked pathways: myo-inositol -> 3-phosphoinositide biosynthesis -> D-myo-inositol (1,4,5)-trisphosphate biosynthesis; D-myo-inositol (1,4,5)-trisphosphate -> D-myo-inositol (1,4,5)-trisphosphate biosynthesis
Evidence in the reference record: computational

Summary (from the reference record of this pathway):
Summary from MetaCyc: D-myo-inositol (1,4,5)-trisphosphate is a secondary messenger molecule used in signal transduction and lipid signaling in eukaryotic cells. It mediates the biological response of a large number of hormones and neurotransmitters in target cells by regulating calcium release from intracellular stores. D-myo-inositol (1,4,5)-trisphosphate is synthesized by hydrolysis of phosphatidylinositol 4,5-bisphosphate (PIP2), a phospholipid that is located in the plasma membrane, by the action of phospholipase C, as described in D-myo-inositol (1,4,5)-trisphosphate biosynthesis. Once formed, the levels of D-myo-inositol (1,4,5)-trisphosphate are tightly regulated by two mechanisms. In the first mechanism, which is described in this pathway, the compound is dephosphorylated in three successive steps, via D-myo-inositol (1,4)-bisphosphate and 1D-myo-inositol 4-monophosphate [PMID 6285891, 6095097], providing myo-inositol that can be recycled to the plasma membrane as posphatidylinositol. In the second mechanism, D-myo-inositol (1,4,5)-trisphosphate is phosphorylated further to generate additional phosphoinositol compounds, many of which play key roles in various cellular processes (see D-myo-inositol (1,3,4)-trisphosphate biosynthesis).

Reaction steps:
1. H2O + D-myo-inositol (1,4,5)-trisphosphate => D-myo-inositol (1,4)-bisphosphate + phosphate (EC 3.1.3.56; 3.1.3.56-RXN)
   no enzyme is linked to this step in the database
2. D-myo-inositol (1,4)-bisphosphate + H2O => phosphate + 1D-myo-inositol 4-monophosphate (EC 3.1.3.57; 3.1.3.57-RXN)
   enzyme: inositol 1,4-bisphosphate 1-phosphatase, encoded by GWEUK.12.207.1
3. 1D-myo-inositol 4-monophosphate + H2O => myo-inositol + phosphate (EC 3.1.3.25; RXN-10952)
   no enzyme is linked to this step in the database

Genes (1): GWEUK.12.207.1
